Organism: Mucilaginibacter paludis DSM 18603. Proteins placed by automatic annotation (unreviewed entries).

Member: D-alanine--D-alanine ligase (EC 6.3.2.4). Genes: ddl (Mucpa_6827, H1Y1K2)
  2 D-alanine + ATP = D-alanyl-D-alanine + ADP + phosphate + H(+) [RHEA:11224]
Member: UDP-N-acetylmuramate dehydrogenase (EC 1.3.1.98). Genes: murB (Mucpa_2510, H1XZI1)
  UDP-N-acetyl-alpha-D-muramate + NADP(+) = UDP-N-acetyl-3-O-(1-carboxyvinyl)-alpha-D-glucosamine + NADPH + H(+) [RHEA:12248]
Member: glutamate racemase (EC 5.1.1.3). Genes: murI (Mucpa_5874, H1Y9D5)
  L-glutamate = D-glutamate [RHEA:12813]
Member: UDP-N-acetylmuramoyl-L-alanine--D-glutamate ligase (EC 6.3.2.9). Genes: murD (Mucpa_1524, H1Y1X9)
  UDP-N-acetyl-alpha-D-muramoyl-L-alanine + D-glutamate + ATP = UDP-N-acetyl-alpha-D-muramoyl-L-alanyl-D-glutamate + ADP + phosphate + H(+) [RHEA:16429]
Member: UDP-N-acetylglucosamine 1-carboxyvinyltransferase (EC 2.5.1.7). Genes: murA (Mucpa_5373, H1Y969)
  phosphoenolpyruvate + UDP-N-acetyl-alpha-D-glucosamine = UDP-N-acetyl-3-O-(1-carboxyvinyl)-alpha-D-glucosamine + phosphate [RHEA:18681]
Member: UDP-N-acetylmuramate--L-alanine ligase (EC 6.3.2.8). Genes: murC (Mucpa_1521, H1Y1X6)
  UDP-N-acetyl-alpha-D-muramate + L-alanine + ATP = UDP-N-acetyl-alpha-D-muramoyl-L-alanine + ADP + phosphate + H(+) [RHEA:23372]
Member: UDP-N-acetylmuramoyl-L-alanyl-D-glutamate--2,6-diaminopimelate ligase (EC 6.3.2.13). Genes: murE (Mucpa_1527, H1Y1Y2)
  UDP-N-acetyl-alpha-D-muramoyl-L-alanyl-D-glutamate + meso-2,6-diaminopimelate + ATP = UDP-N-acetyl-alpha-D-muramoyl-L-alanyl-gamma-D-glutamyl-meso-2,6-diaminopimelate + ADP + phosphate + H(+) [RHEA:23676]
Member: peptidoglycan glycosyltransferase (EC 2.4.99.28). Genes: mtgA (Mucpa_1895, H1YBS9)
  [GlcNAc-(1->4)-Mur2Ac(oyl-L-Ala-gamma-D-Glu-L-Lys-D-Ala-D-Ala)](n)-di-trans,octa-cis-undecaprenyl diphosphate + beta-D-GlcNAc-(1->4)-Mur2Ac(oyl-L-Ala-gamma-D-Glu-L-Lys-D-Ala-D-Ala)-di-trans,octa-cis-undecaprenyl diphosphate = [GlcNAc-(1->4)-Mur2Ac(oyl-L-Ala-gamma-D-Glu-L-Lys-D-Ala-D-Ala)](n+1)-di-trans,octa-cis-undecaprenyl diphosphate + di-trans,octa-cis-undecaprenyl diphosphate + H(+) [RHEA:23708]
Member: UDP-N-acetylmuramoyl-tripeptide--D-alanyl-D-alanine ligase (EC 6.3.2.10). Genes: murF (Mucpa_3530, H1YIT3)
  D-alanyl-D-alanine + UDP-N-acetyl-alpha-D-muramoyl-L-alanyl-gamma-D-glutamyl-meso-2,6-diaminopimelate + ATP = UDP-N-acetyl-alpha-D-muramoyl-L-alanyl-gamma-D-glutamyl-meso-2,6-diaminopimeloyl-D-alanyl-D-alanine + ADP + phosphate + H(+) [RHEA:28374]
Member: phospho-N-acetylmuramoyl-pentapeptide-transferase (EC 2.7.8.13). Genes: mraY (Mucpa_1525, H1Y1Y0)
  UDP-N-acetyl-alpha-D-muramoyl-L-alanyl-gamma-D-glutamyl-meso-2,6-diaminopimeloyl-D-alanyl-D-alanine + di-trans,octa-cis-undecaprenyl phosphate = di-trans,octa-cis-undecaprenyl diphospho-N-acetyl-alpha-D-muramoyl-L-alanyl-D-glutamyl-meso-2,6-diaminopimeloyl-D-alanyl-D-alanine + UMP [RHEA:28386]
Member: undecaprenyldiphospho-muramoylpentapeptide beta-N-acetylglucosaminyltransferase (EC 2.4.1.227). Genes: murG (Mucpa_1522, H1Y1X7)
  di-trans,octa-cis-undecaprenyl diphospho-N-acetyl-alpha-D-muramoyl-L-alanyl-D-glutamyl-meso-2,6-diaminopimeloyl-D-alanyl-D-alanine + UDP-N-acetyl-alpha-D-glucosamine = di-trans,octa-cis-undecaprenyl diphospho-[N-acetyl-alpha-D-glucosaminyl-(1->4)]-N-acetyl-alpha-D-muramoyl-L-alanyl-D-glutamyl-meso-2,6-diaminopimeloyl-D-alanyl-D-alanine + UDP + H(+) [RHEA:31227]
Other members. Genes: Mucpa_4445 (H1Y2Z0), Mucpa_6969 (H1Y657), Mucpa_4310 (H1Y6Z3), Mucpa_7128 (H1YBB7), Mucpa_6093 (H1YDE2), Mucpa_3144 (H1YFE0)

Pathway: peptidoglycan biosynthesis (cell wall biogenesis) in Mucilaginibacter paludis DSM 18603.
